Malonyl-CoA biosynthesis in Hydrogenispora ethanolica

Class: Lipid metabolism. Proteins placed by automatic annotation (unreviewed entries).

Sub-pathway: malonyl-CoA from acetyl-CoA
Step 1 of 1: biotin carboxylase (EC 6.3.4.14). Genes: EDC14_1009127 (A0A4R1RWF1)
  N(6)-biotinyl-L-lysyl-[protein] + hydrogencarbonate + ATP = N(6)-carboxybiotinyl-L-lysyl-[protein] + ADP + phosphate + H(+) [RHEA:13501]
Step 1 of 1: acetyl-CoA carboxytransferase (EC 2.1.3.15). Genes: accA (EDC14_102261, A0A4R1RB94), accD (EDC14_102262, A0A4V2QD48)
  N(6)-carboxybiotinyl-L-lysyl-[protein] + acetyl-CoA = N(6)-biotinyl-L-lysyl-[protein] + malonyl-CoA [RHEA:54728]
